Organism: Actinomycetospora corticicola. Proteins placed by automatic annotation (unreviewed entries).

Sub-pathway: L-cysteine from L-homocysteine and L-serine
Step 1 of 2: cystathionine beta-synthase (EC 4.2.1.22). Genes: BJ983_005425 (A0A7Y9J8I3)
  L-homocysteine + L-serine = L,L-cystathionine + H2O [RHEA:10112]

Pathway: L-cysteine biosynthesis (amino-acid biosynthesis) in Actinomycetospora corticicola.
